# Cobalamin transport and metabolism - Rhagoletis zephyria (snowberry fruit fly)
KEGG pathway rze04980
Organism: Rhagoletis zephyria (snowberry fruit fly) (Eukaryotes > Animals > Insects > Diptera)
The steps and any description are KEGG's general ones. This genome's genes are matched to them by orthology.
Class: Organismal Systems > Digestive system

Interactions and regulation (reference wiring, genes placed by orthology)
* Key: -> activation, -| inhibition, => induced expression, =| repressed expression, --- binding, -+- dissociation, ..> indirect effect, -/- lost interaction, ... state change.
* Cobamide coenzyme -> 108376331 [MUT]
* Cobamide coenzyme --- 108382180 [MMAA]
* 108382180 [MMAA] --- 108376331 [MUT]
* Cob(II)alamin --- 108378011 [MMADHC]/108363489 [MMADHC]
* Cob(II)alamin -> 108378011 [MMADHC]/108363489 [MMADHC] (binding/association)
* 108378011 [MMADHC]/108363489 [MMADHC] ... Cob(II)alamin
* [Methionine synthase]-cob(II)alamin -> 108359714 [MTRR] (binding/association)

Genes
* 108378011: LOW QUALITY PROTEIN: methylmalonic aciduria and homocystinuria type D homolog, mitochondrial-like [K26006]
* 108363489: methylmalonic aciduria and homocystinuria type D homolog, mitochondrial-like [K26006]
* 108382180: methylmalonic aciduria type A protein, mitochondrial-like [K07588; EC 3.6.5.-]
* 108376331: methylmalonyl-CoA mutase, mitochondrial-like [K01847; EC 5.4.99.2]
* 108359714: methionine synthase reductase [K00597; EC 1.16.1.8]
* 108366882: methionine synthase-like [K00548; EC 2.1.1.13]
* 108364024: host cell factor-like isoform X1 [K14966]
* 108358430: host cell factor-like [K14966]
* Prx2 (108355598): peroxiredoxin 1 [K13279; EC 1.11.1.24]
* 108356619: peroxiredoxin-2-like [K13279; EC 1.11.1.24]
